One subsystem of EMBL GEMs Tepidibacter thalassicus DSM 15285, a genome-scale metabolic model of Tepidibacter thalassicus DSM 15285: 3 reactions and 3 genes.
The model file names no subsystems; reactions are grouped by the subsystem or pathway that their identifiers have in BiGG, VMH, KEGG or MetaCyc, so a group may be only a fragment of its pathway.

1. Phenylacetate-CoA ligase (hydroxyphenylacetate), EC 6.2.1.-
   ATP + Coenzyme A + 4-Hydroxyphenylacetate → AMP + Diphosphate + 4 Hydroxyphenylacetyl CoA C29H42N7O18P3S  (cytosol)

2. Pyridoxal-5-phosphate synthase
   Glyceraldehyde 3-phosphate + L-Glutamine + Alpha-D-Ribose 5-phosphate → L-Glutamate + H+ + 3 H2O + Phosphate + Pyridoxal 5'-phosphate  (cytosol)
   Genes: WP_072724768.1 and WP_072724846.1

3. Ornithine transacetylase, EC 2.3.1.35
   N2-Acetyl-L-ornithine + L-Glutamate ⇌ N-Acetyl-L-glutamate + Ornithine  (cytosol)
   Genes: WP_072723304.1

Subsystem: Amino Acid Metabolism